A KEGG organism pathway
Organism: Malacoplasma iowae (Prokaryotes > Bacteria > Mycoplasmatota > Malacoplasma)
The steps and any description are KEGG's general ones. This genome's genes are matched to them by orthology.

Genes:
EER00_03060: DUF4981 domain-containing protein [K12111; EC 3.2.1.23]

The pathway described above: Other glycan degradation - Malacoplasma iowae
KEGG pathway miw00511
Class: Metabolism > Glycan biosynthesis and metabolism
